Oxidative Phosphorylation in Idiomarina loihiensis L2TR
Subsystem of EMBL GEMs Idiomarina loihiensis L2TR, a genome-scale metabolic model of Idiomarina loihiensis L2TR. It holds 15 reactions and 23 genes.
The model file names no subsystems; reactions are grouped by the subsystem or pathway that their identifiers have in BiGG, VMH, KEGG or MetaCyc, so a group may be only a fragment of its pathway.

1. Cytochrome oxidase bd (ubiquinol-8: 2 protons) (periplasm) (CYTBDpp)
   2 H+ [cytosol] + 0.5 O2 [cytosol] + Ubiquinol-8 [cytosol] -> H2O [cytosol] + Ubiquinone-8 [cytosol] + 2 H+ [periplasm]
   Genes: IL_RS00220 [WP_011233305_1] and cydB [WP_011233306_1]

2. Formate dehydrogenase (quinone-8: 2 protons) (FDH2), EC 1.2.2.1
   Formate [cytosol] + 3 H+ [cytosol] + Ubiquinone-8 [cytosol] -> CO2 [cytosol] + Ubiquinol-8 [cytosol] + 2 H+ [extracellular space]

3. Glucose dehydrogenase (ubiquinone-8 as acceptor) (GLCDe)
   Ubiquinone-8 [cytosol] + D-Glucose [extracellular space] + H2O [extracellular space] -> Ubiquinol-8 [cytosol] + D-Gluconate [extracellular space] + H+ [extracellular space]
   Genes: IL_RS04020 [WP_011234041_1]

4. Glucose dehydrogenase (ubiquinone-8 as acceptor) (periplasm) (GLCDpp)
   Ubiquinone-8 [cytosol] + D-Glucose [periplasm] + H2O [periplasm] -> Ubiquinol-8 [cytosol] + D-Gluconate [periplasm] + H+ [periplasm]
   Genes: IL_RS04020 [WP_011234041_1] or IL_RS13230 [WP_011235802_1]

5. NADH dehydrogenase (menaquinone-8 & 0 protons) (NADH10)
   H+ + Menaquinone 8 + Nicotinamide adenine dinucleotide - reduced -> Menaquinol 8 + Nicotinamide adenine dinucleotide  (cytosol)
   Genes: wrbA [WP_011234712_1] or IL_RS08635 [WP_011234926_1]

6. NADH dehydrogenase (ubiquinone-8 ) (NADH5)
   H+ + Nicotinamide adenine dinucleotide - reduced + Ubiquinone-8 -> Nicotinamide adenine dinucleotide + Ubiquinol-8  (cytosol)
   Genes: IL_RS08635 [WP_011234926_1]

7. NADH dehydrogenase (demethylmenaquinone-8 & 0 protons) (NADH9)
   2-Demethylmenaquinone 8 + H+ + Nicotinamide adenine dinucleotide - reduced -> 2-Demethylmenaquinol 8 + Nicotinamide adenine dinucleotide  (cytosol)
   Genes: IL_RS08635 [WP_011234926_1]

8. NADPH Quinone Reductase (Menaquinone-8) (NADPHQR3)
   H+ + Menaquinone 8 + Nicotinamide adenine dinucleotide phosphate - reduced -> Menaquinol 8 + Nicotinamide adenine dinucleotide phosphate  (cytosol)
   Genes: wrbA [WP_011234712_1]

9. NAD transhydrogenase (NADTRHD), EC 1.6.1.3
   Nicotinamide adenine dinucleotide + Nicotinamide adenine dinucleotide phosphate - reduced -> Nicotinamide adenine dinucleotide - reduced + Nicotinamide adenine dinucleotide phosphate  (cytosol)
   Genes: sthA [WP_011233584_1]

10. QRr
   H+ + Nicotinamide adenine dinucleotide phosphate - reduced + Ubiquinone -> Nicotinamide adenine dinucleotide phosphate + Ubiquinol  (cytosol)
   Genes: IL_RS04220 [WP_011234079_1]

11. Succinate dehyrdogenase (SUCD4)
   Flavin adenine dinucleotide reduced + Ubiquinone-8 -> Flavin adenine dinucleotide oxidized + Ubiquinol-8  (cytosol)
   Genes: IL_RS07710 [WP_011234747_1] and sdhA [WP_011234748_1] and sdhD [WP_011234749_1] and sdhC [WP_011234750_1]

12. Succinate dehydrogenase (irreversible) (SUCDi)
   Ubiquinone-8 + Succinate -> Fumarate + Ubiquinol-8  (cytosol)
   Genes: IL_RS07710 [WP_011234747_1] and sdhA [WP_011234748_1] and sdhD [WP_011234749_1] and sdhC [WP_011234750_1]

13. Thioredoxin reductase (NADPH) (TRDR), EC 1.8.1.9
   H+ + Nicotinamide adenine dinucleotide phosphate - reduced + Oxidized thioredoxin -> Nicotinamide adenine dinucleotide phosphate + Reduced thioredoxin  (cytosol)
   Genes: trxC [WP_011233329_1] or IL_RS01070 [WP_011233475_1] or trxB [WP_011233923_1] or (trxC [WP_011233329_1] and trxB [WP_011233923_1]) or (trxB [WP_011233923_1] and trxA [WP_011235588_1])

14. CYO1b
   0.5 O2 + 2 Ferrocytochrome c C42H53FeN8O6S2 -> H2O + 2 Ferricytochrome c  (cytosol)
   Genes: IL_RS01300 [WP_011233519_1] and IL_RS01305 [WP_011233520_1] and ctaD [WP_011233521_1] and coxB [WP_011233522_1]

15. CYO1 KT (CYO1_KT)
   2 H+ [cytosol] + Ubiquinol-8 [cytosol] + 2 Ferricytochrome c [cytosol] -> Ubiquinone-8 [cytosol] + 2 H+ [periplasm] + 2 Ferrocytochrome c C42H53FeN8O6S2 [cytosol]
   Genes: petA [WP_011233677_1] and IL_RS02125 [WP_011233678_1] and IL_RS02130 [WP_011233679_1]